A KEGG organism pathway
Organism: Anopheles nili (Eukaryotes > Animals > Insects > Diptera)
Projected from a reference pathway through KEGG orthologs, so not all of it need apply to this organism.
Only part of this genome's gene assignments is listed here.

[Reaction sequence 1]
1) Dimethylallyl diphosphate + Isopentenyl diphosphate => Geranyl diphosphate. Dimethylallyl diphosphate + Isopentenyl diphosphate <=> Diphosphate + Geranyl diphosphate (R01658, EC 2.5.1.1). Catalysed by farnesyl diphosphate synthase: Fpps (128725148); geranylgeranyl diphosphate synthase, type III: qm (128725687).
2) Geranyl diphosphate + Isopentenyl diphosphate => trans,trans-Farnesyl diphosphate. Geranyl diphosphate + Isopentenyl diphosphate <=> Diphosphate + trans,trans-Farnesyl diphosphate (R02003, EC 2.5.1.10). Catalysed by farnesyl diphosphate synthase: Fpps; geranylgeranyl diphosphate synthase, type III: qm.
3) trans,trans-Farnesyl diphosphate + Isopentenyl diphosphate => Geranylgeranyl diphosphate. trans,trans-Farnesyl diphosphate + Isopentenyl diphosphate <=> Diphosphate + Geranylgeranyl diphosphate (R02061, EC 2.5.1.29). Catalysed by geranylgeranyl diphosphate synthase, type III: qm.

[Further reactions]
  Acetoacetyl-CoA + Acetyl-CoA => (S)-3-Hydroxy-3-methylglutaryl-CoA. (S)-3-Hydroxy-3-methylglutaryl-CoA + CoA <=> Acetyl-CoA + H2O + Acetoacetyl-CoA (R01978, EC 2.3.3.10). Catalysed by hydroxymethylglutaryl-CoA synthase: 128724712.
  Isopentenyl diphosphate <=> Dimethylallyl diphosphate (R01123, EC 5.3.3.2). Catalysed by isopentenyl-diphosphate Delta-isomerase: Idi (128722906).
  trans,trans-Farnesyl diphosphate => ditrans,polycis-Polyprenyl diphosphate. trans,trans-Farnesyl diphosphate + n Isopentenyl diphosphate <=> ditrans,polycis-Polyprenyl diphosphate + n Diphosphate (R05556, EC 2.5.1.87). Catalysed by ditrans,polycis-polyprenyl diphosphate synthase: Dhdds (128721367).
  trans,trans-Farnesyl diphosphate => all-trans-Decaprenyl diphosphate. trans,trans-Farnesyl diphosphate + 7 Isopentenyl diphosphate <=> all-trans-Decaprenyl diphosphate + 7 Diphosphate (R09249, EC 2.5.1.91). Catalysed by decaprenyl-diphosphate synthase subunit 2: 128722470.
  trans,trans-Farnesyl diphosphate => S-Farnesyl protein. trans,trans-Farnesyl diphosphate + Protein-cysteine <=> S-Farnesyl protein + Diphosphate (R09844, EC 2.5.1.58). Catalysed by protein farnesyltransferase subunit beta: Fntb (128731948); protein farnesyltransferase/geranylgeranyltransferase type-1 subunit alpha: Fnta (128720662).
  Protein C-terminal S-farnesyl-L-cysteine => Protein C-terminal S-farnesyl-L-cysteine methyl ester. S-Adenosyl-L-methionine + Protein C-terminal S-farnesyl-L-cysteine <=> S-Adenosyl-L-homocysteine + Protein C-terminal S-farnesyl-L-cysteine methyl ester (R04496, EC 2.1.1.100). Catalysed by protein-S-isoprenylcysteine O-methyltransferase: ste14 (128731941).

The pathway described above: Terpenoid backbone biosynthesis - Anopheles nili
KEGG pathway anil00900
Class: Metabolism > Metabolism of terpenoids and polyketides

[Modules complete in this genome]
  C10-C20 isoprenoid biosynthesis, non-plant eukaryotes (M00367)
